Streptomycin biosynthesis in Treponema peruense
Subsystem of 2787628.3 (emmamglass/ProbioticsAndWomensHealth), a genome-scale metabolic model of Treponema peruense. It holds 5 reactions and 5 genes.
The model file names no subsystems; reactions are grouped by the subsystem or pathway that their identifiers have in BiGG, VMH, KEGG or MetaCyc, so a group may be only a fragment of its pathway.
Identifiers like tsu:Tresu_1557 are KEGG genes, often of other species, which seem to stand in for this genome's matching genes.

reaction | equation | compartment | EC | gene rule | PMID
rxn34232_c: Hexokinase | ATP + D-Glucose <=> ADP + H+ + D-glucose-6-phosphate | cytosol | 2.7.1.1, 2.7.1.2 | tsu:Tresu_1557 | -
rxn33715_c: Dttp:Alpha-D-Glucose-1-Phosphate Thymidylyltransferase | Glucose-1-phosphate + TTP <=> PPi + dTDPglucose | cytosol | 2.7.7.24 | tsu:Tresu_1563 | -
rxn33182_c: Dtdp-Glucose 4,6-Dehydratase | dTDPglucose => H2O + dTDP-4-oxo-6-deoxy-D-glucose | cytosol | 4.2.1.46 | tsu:Tresu_1561 | -
rxn02000_c: dTDP-4-dehydro-6-deoxy-D-glucose 3,5-epimerase | dTDP-4-oxo-6-deoxy-D-glucose <=> dTDP-4-oxo-L-rhamnose | cytosol | 5.1.3.13 | tsu:Tresu_1562 | -
rxn32259_c: Dtdp-4-Dehydrorhamnose Reductase | dTDP-4-oxo-L-rhamnose + NADPH + H+ <=> dTDP-rhamnose + NADP | cytosol | 1.1.1.133 | tsu:Tresu_1264 | -

Genes: tsu:Tresu_1557, tsu:Tresu_1264, tsu:Tresu_1562, tsu:Tresu_1563, tsu:Tresu_1561